Two-component system - Amycolatopsis orientalis
KEGG pathway aori02020
Organism: Amycolatopsis orientalis (Prokaryotes > Bacteria > Actinomycetota > Amycolatopsis)
The steps and any description are KEGG's general ones. This genome's genes are matched to them by orthology.
Class: Environmental Information Processing > Signal transduction

Interactions and regulation (reference wiring, genes placed by orthology):
- Key: -> activation, -| inhibition, => induced expression, =| repressed expression, --- binding, -+- dissociation, ..> indirect effect, -/- lost interaction, ... state change.
- Orthophosphate is linked to SD37_38910 [senX3] (relation type not given)
- SD37_38910 [senX3] -> SD37_23445 [regX3]/SD37_38905 [regX3] (phosphorylation)
- SD37_23445 [regX3]/SD37_38905 [regX3] => SD37_26960 [ALP]; SD37_01870 [pstS]/SD37_02830 [pstS]; SD37_38910 [senX3]
- Potassium cation -> SD37_29295 [kdpD]
- SD37_29295 [kdpD] -> SD37_29290 [kdpE] (phosphorylation)
- SD37_29290 [kdpE] => SD37_29310 [kdpA]; SD37_29305 [kdpB]; SD37_29300 [kdpC]
- SD37_20570 [desK]/SD37_30640 [desK]/SD37_08030 [desK] -> SD37_30635 [desR] group (SD37_30635 [desR], SD37_31905 [desR], SD37_31920 [desR], SD37_31945 [desR], SD37_08035 [desR]) (phosphorylation)
- SD37_30635 [desR] group => SD37_11030 [FAD6]
- SD37_04925 [mprB]/SD37_09565 [mprB] -> SD37_04920 [mprA]/SD37_09570 [mprA] (phosphorylation)
- SD37_04920 [mprA]/SD37_09570 [mprA] => SD37_04955 [pepD]/SD37_08525 [pepD]
- CO is linked to SD37_08285 [devS]/SD37_22255 [devS]/SD37_41000 [devS] (relation type not given)
- SD37_08285 [devS]/SD37_22255 [devS]/SD37_41000 [devS] -> SD37_08290 [devR]/SD37_22265 [devR]/SD37_40970 [devR] (phosphorylation)
- Nitric oxide is linked to SD37_08285 [devS]/SD37_22255 [devS]/SD37_41000 [devS] (relation type not given)
- SD37_32180 [mtrB] group (SD37_32180 [mtrB], SD37_06635 [mtrB], SD37_15795 [mtrB], SD37_18225 [mtrB]) -> SD37_06630 [mtrA]/SD37_12000 [mtrA] (phosphorylation)
- SD37_06630 [mtrA]/SD37_12000 [mtrA] => SD37_00005 [dnaA]
- SD37_29050 [glnD] -> SD37_29055 [glnB]

Genes:
- SD37_26960: alkaline phosphatase [K01077; EC 3.1.3.1]
- SD37_19350: alkaline phosphatase [K01113; EC 3.1.3.1]
- SD37_21080: alkaline phosphatase [K01113; EC 3.1.3.1]
- SD37_28805: metallophosphatase [K01113; EC 3.1.3.1]
- SD37_31205: alkaline phosphatase [K01113; EC 3.1.3.1]
- SD37_33000: phosphodiesterase [K01113; EC 3.1.3.1]
- SD37_03320: alkaline phosphatase [K01113; EC 3.1.3.1]
- SD37_38910: two-component sensor histidine kinase [K07768; EC 2.7.13.3]
- SD37_23445: DNA-binding response regulator [K07776]
- SD37_38905: DNA-binding response regulator [K07776]
- SD37_01870: phosphate ABC transporter substrate-binding protein PstS [K02040]
- SD37_02830: phosphate ABC transporter substrate-binding protein [K02040]
- SD37_35915: serine protease [K04771; EC 3.4.21.107]
- SD37_30175: DNA-binding response regulator [K07665]
- SD37_28950: RNA polymerase subunit sigma-70 [K02405]
- SD37_29295: histidine kinase [K07646; EC 2.7.13.3]
- SD37_29290: DNA-binding response regulator [K07667]
- SD37_29310: K+-transporting ATPase subunit A [K01546]
- SD37_29305: K+-transporting ATPase subunit B [K01547; EC 7.2.2.6]
- SD37_29300: K+-transporting ATPase subunit C [K01548]
- SD37_34330: tripartite tricarboxylate transporter TctA [K07793]
- SD37_34325: hypothetical protein [K07794]
- SD37_34320: C4-dicarboxylate ABC transporter substrate-binding protein [K07795]
- SD37_15065: cytochrome-c oxidase [K02259; EC 1.17.99.9]
- SD37_04925: two-component sensor histidine kinase [K07653; EC 2.7.13.3]
- SD37_09565: ATPase [K07653; EC 2.7.13.3]
- SD37_04920: DNA-binding response regulator [K07669]
- SD37_09570: DNA-binding response regulator [K07669]
- SD37_04955: serine protease [K08372; EC 3.4.21.-]
- SD37_08525: serine protease [K08372; EC 3.4.21.-]
- SD37_32180: two-component sensor histidine kinase [K07654; EC 2.7.13.3]
- SD37_06635: two-component sensor histidine kinase [K07654; EC 2.7.13.3]
- SD37_15795: two-component sensor histidine kinase [K07654; EC 2.7.13.3]
- SD37_18225: two-component sensor histidine kinase [K07654; EC 2.7.13.3]
- SD37_06630: DNA-binding response regulator [K07670]
- SD37_12000: DNA-binding response regulator [K07670]
- SD37_00005: chromosomal replication initiation protein DnaA [K02313]
- SD37_34420: iron-binding protein [K11601]
- SD37_34425: ABC transporter [K11603; EC 7.2.2.5]
- SD37_34430: hypothetical protein [K11602]
- SD37_23465: non-ribosomal peptide synthetase [K03367; EC 6.1.1.13]
- SD37_23390: hypothetical protein [K14205; EC 2.3.2.3]
- vanB (SD37_33760): D-alanine--(R)-lactate ligase [K15739; EC 6.1.2.1]
- SD37_33765: lactate dehydrogenase [K18347; EC 1.1.1.-]
- SD37_33755: D-Ala-D-Ala dipeptidase VanX [K08641; EC 3.4.13.22]
- SD37_37960: D-alanyl-D-alanine dipeptidase [K08641; EC 3.4.13.22]
- SD37_33750: peptidase M15 [K07260; EC 3.4.17.14]
- SD37_14180: peptidase M15 [K07260; EC 3.4.17.14]
- SD37_41465: malyl-CoA thiolesterase [K01644; EC 4.1.3.34]
- SD37_03910: malate dehydrogenase [K00027; EC 1.1.1.38]
- SD37_06790: malate dehydrogenase [K00027; EC 1.1.1.38]
- SD37_38440: GDP-mannose dehydrogenase [K00066; EC 1.1.1.132]
- SD37_27725: DNA-binding response regulator [K07684]
- SD37_27730: DNA-binding response regulator [K07684]
- SD37_32625: DNA-binding response regulator [K07684]
- SD37_18250: LuxR family transcriptional regulator [K07684]
- SD37_20570: histidine kinase [K07778; EC 2.7.13.3]
- SD37_30640: two-component sensor histidine kinase [K07778; EC 2.7.13.3]
- SD37_08030: histidine kinase [K07778; EC 2.7.13.3]
- SD37_30635: DNA-binding response regulator [K07693]
- SD37_31905: DNA-binding response regulator [K07693]
- SD37_31920: DNA-binding response regulator [K07693]
- SD37_31945: DNA-binding response regulator [K07693]
- SD37_08035: DNA-binding response regulator [K07693]
- SD37_11030: fatty acid desaturase [K10255; EC 1.14.19.23, 1.14.19.45]
- SD37_08285: histidine kinase [K07682; EC 2.7.13.3]
- SD37_22255: histidine kinase [K07682; EC 2.7.13.3]
- SD37_41000: histidine kinase [K07682; EC 2.7.13.3]
- SD37_08290: DNA-binding response regulator [K07695]
- SD37_22265: DNA-binding response regulator [K07695]
- SD37_40970: DNA-binding response regulator [K07695]
- SD37_39860: type II secretion system protein E [K02283; EC 7.4.2.8]
- SD37_02685: ATPase [K02283; EC 7.4.2.8]
- SD37_39855: pilus assembly protein TadB [K12510]
- SD37_02690: type II secretion system protein [K12510]
- SD37_39850: secretion system protein [K12511]
- SD37_29050: [protein-PII] uridylyltransferase [K00990; EC 2.7.7.59]
- SD37_29055: transcriptional regulator [K04751]
- SD37_29730: glutamine synthetase [K01915; EC 6.3.1.2]
- SD37_35080: type I glutamate--ammonia ligase [K01915; EC 6.3.1.2]
- SD37_35135: type I glutamate--ammonia ligase [K01915; EC 6.3.1.2]
- SD37_13915: glutamine synthetase [K01915; EC 6.3.1.2]
- SD37_32355: acetyl-CoA acetyltransferase [K00626; EC 2.3.1.9]
- SD37_00735: acetyl-CoA acetyltransferase [K00626; EC 2.3.1.9]
- SD37_06020: acetyl-CoA acetyltransferase [K00626; EC 2.3.1.9]
- SD37_06995: acetyl-CoA acetyltransferase [K00626; EC 2.3.1.9]
- SD37_08590: acetyl-CoA acetyltransferase [K00626; EC 2.3.1.9]
- SD37_09445: acetyl-CoA acetyltransferase [K00626; EC 2.3.1.9]
- SD37_13570: acetyl-CoA acetyltransferase [K00626; EC 2.3.1.9]
- SD37_13690: acetyl-CoA acetyltransferase [K00626; EC 2.3.1.9]
- SD37_13710: acetyl-CoA acetyltransferase [K00626; EC 2.3.1.9]
- SD37_25085: C4-dicarboxylate transporter DctA [K11103]
- SD37_29205: C4-dicarboxylate transporter DctA [K11103]
- SD37_04595: C4-dicarboxylate transporter DctA [K11103]
- SD37_09585: C4-dicarboxylate transporter DctA [K11103]
- SD37_33865: cyclic nucleotide-binding protein [K10914]
- SD37_34345: Crp/Fnr family transcriptional regulator [K10914]
- SD37_02495: Crp/Fnr family transcriptional regulator [K10914]
- SD37_15685: Crp/Fnr family transcriptional regulator [K10914]
- SD37_25600: glutaminase [K01425; EC 3.5.1.2]
- SD37_34065: glycosyl hydrolase [K08738]
- SD37_36010: cytochrome BD oxidase subunit I [K00425; EC 7.1.1.7]
- SD37_41015: cytochrome BD ubiquinol oxidase subunit I [K00425; EC 7.1.1.7]
- SD37_36015: cytochrome BD oxidase subunit II [K00426; EC 7.1.1.7]
- SD37_41010: cytochrome d ubiquinol oxidase subunit II [K00426; EC 7.1.1.7]
- SD37_35395: protein tyrosine phosphatase [K25307; EC 3.1.3.48]
- SD37_37505: UDP-N-acetylglucosamine 2-epimerase [K01791; EC 5.1.3.14]
- SD37_02185: UDP-N-acetylglucosamine 2-epimerase [K01791; EC 5.1.3.14]
- SD37_19870: cellulase [K01179; EC 3.2.1.4]
- SD37_20605: endoglucanase [K01179; EC 3.2.1.4]
- SD37_21965: endoglucanase [K01179; EC 3.2.1.4]
- SD37_26450: cellulose-binding protein [K01179; EC 3.2.1.4]
- SD37_27170: chemotaxis protein [K01179; EC 3.2.1.4]
- SD37_36050: hypothetical protein [K01179; EC 3.2.1.4]
- SD37_03290: endoglucanase [K01179; EC 3.2.1.4]
- SD37_09915: hydrolase [K01179; EC 3.2.1.4]
- SD37_17825: cellulase [K01179; EC 3.2.1.4]
- SD37_21775: cellulose 1,4-beta-cellobiosidase [K19668; EC 3.2.1.91]
